Organism: Odobenus rosmarus divergens. Proteins placed by automatic annotation (unreviewed entries).

Sub-pathway: acetoacetate from (S)-3-hydroxy-3-methylglutaryl-CoA
Step 1 of 1: hydroxymethylglutaryl-CoA lyase (EC 4.1.3.4). Genes: HMGCL (A0A2U3VIX0), HMGCLL1 (A0A2U3X1Y0)
  (3S)-3-hydroxy-3-methylglutaryl-CoA = acetoacetate + acetyl-CoA [RHEA:24404]

Pathway: (S)-3-hydroxy-3-methylglutaryl-CoA degradation (metabolic intermediate metabolism) in Odobenus rosmarus divergens.
